Nutrient uptake > nitrogen assimilation > nitrate uptake system > nitrate-CPK-NLP signalling network
Elaeis guineensis, MapMan bin assignment (PLAZA 5.0)

Identifier: 25.1.2.4
Parent bin: Nutrient uptake > nitrogen assimilation > nitrate uptake system
Child terms with annotated genes: Nutrient uptake > nitrogen assimilation > nitrate uptake system > nitrate-CPK-NLP signalling network > transcription factor (NLP6/7) (2)

Nutrient uptake > nitrogen assimilation > nitrate uptake system > nitrate-CPK-NLP signalling network > transcription factor (NLP6/7) (2):
p5.00_sc00028_p0117 p5.00_sc00001_p0495
